UDP-alpha-D-glucuronate biosynthesis in Bacillus mesophilus

Class: Nucleotide-sugar biosynthesis. Proteins placed by automatic annotation (unreviewed entries).

Sub-pathway: UDP-alpha-D-glucuronate from UDP-alpha-D-glucose
Step 1 of 1: UDP-glucose 6-dehydrogenase (EC 1.1.1.22). Genes: G4D63_11640 (A0A6M0QBI1)
  UDP-alpha-D-glucose + 2 NAD(+) + H2O = UDP-alpha-D-glucuronate + 2 NADH + 3 H(+) [RHEA:23596]
